L-lysine degradation via saccharopine pathway in Agelaius phoeniceus

Class: Amino-acid degradation. Proteins placed by automatic annotation (unreviewed entries).

Sub-pathway: glutaryl-CoA from L-lysine
Step 1 of 6: saccharopine dehydrogenase (NAD(+), L-glutamate-forming) (EC 1.5.1.9); saccharopine dehydrogenase (NADP(+), L-lysine-forming) (EC 1.5.1.8). Genes: Aass (AGEPHO_R13915, A0A7K7K0A4)
  L-saccharopine + NAD(+) + H2O = (S)-2-amino-6-oxohexanoate + L-glutamate + NADH + H(+) [RHEA:24520]
  L-saccharopine + NADP(+) + H2O = L-lysine + 2-oxoglutarate + NADPH + H(+) [RHEA:19373]

Not placed at a step:
Other members. Genes: Dlst (AGEPHO_R03405, A0A7K7JDX1)
